Organism: Carpinus fangiana
Source: MapMan bin assignment (PLAZA 5.0)

Genes assigned to this bin (1):
- Cfa014971

MapMan bin: Carbohydrate metabolism > mannose metabolism > phosphomannomutase
Identifier: 3.6.2
Parent bin: Carbohydrate metabolism > mannose metabolism
